stearate biosynthesis III (fungi) in Cladosiphon okamuranus
Subsystem of cokagem C.okamuranus carotenoid curated, a genome-scale metabolic model of Cladosiphon okamuranus. It holds 6 reactions and 19 genes.

reaction | equation | compartment | EC | gene rule | PMID
RXN3O-1803: 3-oxoacyl-[acyl-carrier-protein] synthase | a malonyl-[acp] + a palmitoyl-[acp] + H+ → CO2 + a holo-[acyl-carrier protein] + a 3-oxo-stearoyl-[acp] | cytosol | - | (g9384.t1) or (g4145.t1) or (g11727.t1) or (g11727.t2) or (g16194.t1) or (g9383.t1) or (g5720.t1) | -
RXN-9633: 3-oxo-stearoyl-[acyl-carrier protein] reductase | H+ + NADPH + a 3-oxo-stearoyl-[acp] → NADP+ + a (3R)-3-hydroxystearoyl-[acp] | cytosol | - | (g6533.t1) or (g6474.t1) or (g6672.t1) or (g10418.t1) or (g12855.t1) or (g7801.t1) | -
RXN-9634: 3-hydroxystearoyl-[acyl-carrier protein] dehydratase | a (3R)-3-hydroxystearoyl-[acp] → a trans-octadec-2-enoyl-[acp] + H2O | cytosol | - | g7189.t1 | -
RXN3O-5293: Enoyl-[acyl-carrier-protein] reductase [NADH] | H+ + a trans-octadec-2-enoyl-[acp] + NADPH → NADP+ + a stearoyl-[acp] | cytosol | - | (g9793.t1) or (g6627.t1) | -
RXN3O-5304 | a stearoyl-[acp] + coenzyme A → a holo-[acyl-carrier protein] + stearoyl-CoA | cytosol | - | - | -
RXN-9624: stearoyl-CoA thioesterase | stearoyl-CoA + H2O → H+ + stearate + coenzyme A | cytosol | - | (g8629.t1) or (g3866.t1) or (g8210.t1) | -

Genes: g8629.t1, g3866.t1, g8210.t1, g6533.t1, g6474.t1, g6672.t1, g10418.t1, g12855.t1, g7801.t1, g7189.t1, g9384.t1, g4145.t1, g11727.t1, g11727.t2, g16194.t1, g9383.t1, g5720.t1, g9793.t1, g6627.t1